Organism: Eragrostis curvula
Source: MapMan bin assignment (PLAZA 5.0)

Genes assigned to this bin (5):
EJB05_19875, EJB05_56830, EJB05_19886, EJB05_33476, EJB05_23959

MapMan bin: Cell cycle organisation > DNA replication > preinitiation > helicase auxiliary factor (CDT1)
Identifier: 13.2.1.3
Parent bin: Cell cycle organisation > DNA replication > preinitiation
